Solute transport > carrier-mediated transport > OPT family
Marchantia polymorpha, MapMan bin assignment (PLAZA 5.0)

Identifier: 24.2.10
Parent bin: Solute transport > carrier-mediated transport
Child terms with annotated genes: Solute transport > carrier-mediated transport > OPT family > iron chelator transporter (YSL) (2); Solute transport > carrier-mediated transport > OPT family > oligopeptide transporter (OPT) (5)

Solute transport > carrier-mediated transport > OPT family > iron chelator transporter (YSL) (2):
- Mapoly0011s0052
- Mapoly0098s0029

Solute transport > carrier-mediated transport > OPT family > oligopeptide transporter (OPT) (5):
- Mapoly0022s0157
- Mapoly0040s0109
- Mapoly0054s0016
- Mapoly0125s0043
- Mapoly0149s0017
